Urea cycle in Proteus penneri ATCC 35198
Subsystem of AGORA2 Proteus penneri ATCC 35198, a genome-scale metabolic model of Proteus penneri ATCC 35198, version 2.01. It holds 7 reactions and 18 genes.
Reactions are grouped by the subsystem they have in other AGORA2 strains.

1. N-acetylglutamate synthase, EC 2.3.1.1
   Acetyl-CoA + L-glutamate → N-acetyl-L-glutamate(2-) + Coenzyme A + proton  (cytoplasm)
   Genes: 471881.3.2907_1.peg or 471881.3.2908_1.peg or 471881.3.2909_1.peg or 471881.3.4064_1.peg
   MetaNetX MNXR30582

2. Acetylornithine deacetylase, reversible, EC 3.5.1.14, 3.5.1.16
   N(2)-acetyl-L-ornithine + Water ⇌ Acetate + Ornithine  (cytoplasm)
   Genes: 471881.3.1636_8.peg or 471881.3.1637_8.peg
   MetaNetX MNXR30607

3. L Citrulline N5 carbamoyldihydrolase
   L-citrulline + Water + 2 proton ⇌ Carbon dioxide + Ammonium + Ornithine  (cytoplasm)
   Genes: g.1703.peg.3001 or g.1703.peg.4551
   MetaNetX MNXR93673

4. ornithine carbamoyltransferase, EC 2.1.3.3
   Carbamoyl phosphate + Ornithine ⇌ L-citrulline + proton + hydrogenphosphate  (cytoplasm)
   Genes: 471881.3.2563_21.peg or 471881.3.2564_21.peg or 471881.3.2624_21.peg
   MetaNetX MNXR51003

5. Ornithine Decarboxylase, EC 4.1.1.17
   proton + Ornithine → Carbon dioxide + Putrescine  (cytoplasm)
   Genes: g.1703.peg.4648 or g.1703.peg.4300 or g.1703.peg.4511 or g.1703.peg.4446 or g.1703.peg.40 or g.1703.peg.143
   Rhea 22967; KEGG R00670; MetaNetX MNXR102209

6. N-acetyl-g-glutamyl-phosphate reductase, EC 1.2.1.38
   2-acetamido-5-oxopentanoate + Nicotinamide adenine dinucleotide phosphate + hydrogenphosphate ⇌ N-acetyl-L-gamma-glutamyl phosphate(3-) + proton + Nicotinamide adenine dinucleotide phosphate - reduced  (cytoplasm)
   Genes: 471881.3.1107_5.peg
   MetaNetX MNXR571

7. L-Glutamate 5-Semialdehyde Dehydratase (Spontaneous)
   L-Glutamate 5-semialdehyde → 1-Pyrroline-5-carboxylate + Water + proton  (cytoplasm)
   Rhea 28237; KEGG R03314; MetaNetX MNXR99897